A KEGG organism pathway
Organism: Bacillus methanolicus (Prokaryotes > Bacteria > Bacilli > Bacillus)
The steps and any description are KEGG's general ones. This genome's genes are matched to them by orthology.

Reactions
- UDP-glucose <=> UDP-glucuronate. UDP-glucose + H2O + 2 NAD+ <=> UDP-glucuronate + 2 NADH + 2 H+ (R00286, EC 1.1.1.22). Catalysed by UDPglucose 6-dehydrogenase: ytcA (BMMGA3_04875), ywqF (BMMGA3_15210).
- Xylitol <=> D-Xylulose. Xylitol + NAD+ <=> D-Xylulose + NADH + H+ (R01896, EC 1.1.1.14). Catalysed by L-iditol 2-dehydrogenase: gutB (BMMGA3_07570), BMMGA3_07580, BMMGA3_13950.
- D-Glucose 1-phosphate => UDP-glucose. UTP + D-Glucose 1-phosphate <=> Diphosphate + UDP-glucose (R00289, EC 2.7.7.9). Catalysed by UTP--glucose-1-phosphate uridylyltransferase: gtaB1 (BMMGA3_15080), gtaB3 (BMMGA3_16375), ytdA (BMMGA3_04870).
- D-Ribulose 5-phosphate <=> D-Xylulose 5-phosphate (R01529, EC 5.1.3.1). Catalysed by ribulose-phosphate 3-epimerase: rpeP (BMMGA3_17260), rpeC (BMMGA3_05905).

The pathway described above: Pentose and glucuronate interconversions - Bacillus methanolicus
KEGG pathway bmet00040
Class: Metabolism > Carbohydrate metabolism
